Organism: Blastomonas RAC04, genome GCF_001713435.1 (Alphaproteobacteria); 4 of 37 orthologous groups of one pathway present.

- MltE, Lytic murein transglycosylase or regulatory protein (may contain LysM/invasin domain), includes type III secretion system proteins IagB/IpgF/YsaH (COG0741): BSY18_RS00375 (WP_236823337.1, 218 aa), BSY18_RS05725 (WP_171900181.1, 584 aa), BSY18_RS08045 (WP_236823479.1, 687 aa), BSY18_RS19765 (WP_236823537.1, 293 aa)
- SctL, Flagellar biosynthesis/Type III secretion system stator protein FliH/YscL/OrgB/HrpE, SctL family (COG1317): BSY18_RS13755 (WP_150126293.1, 226 aa)
- SctN, Flagellar biosynthesis/Type III secretion system ATPase FliI/YscN/InvC/EscN, SctN family (COG1157): BSY18_RS13750 (WP_054135653.1, 443 aa)
- SctQ, Flagellar biosynthesis/Type III secretion system protein FliN/YscQ/SpaO/HrcQ, SctQ family (COG1886): BSY18_RS13725 (WP_054135648.1, 116 aa)
Not found in this genome: FlgN (COG3418), LcrH (COG6021), LcrQ (COG6030), SctA (COG6009), SctB (COG6010), SctD (COG6011), SctE (COG5613), SctF (COG6012), SctG (COG3126), SctI (COG6013), SctJ (COG4669), SctK (COG6014), SctO (COG6015), SctP (COG6016), SctR (COG4790), SctS (COG4794), SctT (COG4791), SctU (COG4792), SctV (COG4789), SctW (COG6017), SycN (COG6023), TyeA (COG6024), YlqH (COG2257), YopE (COG6025), YopH (COG5599), YopM (COG4886), YopP (COG6026), YopR (COG6028), YopT (COG6029), YscB (COG6020), YscE (COG6019), YscG (COG6018), YscX (COG6022)

Pathway or system: Type III secretion system.
